Lrfn5
Organism: Rattus norvegicus (translated from human by orthology)
Identifier: D4A1J9
Protein name: Leucine-rich repeat and fibronectin type-III domain-containing protein 5

Regulation collected from pathway and interaction resources:
1. Lrfn5 (Leucine-rich repeat and fibronectin type-III domain-containing protein 5) acts on Lrfn5 [HINT, connectomeDB2020; PMID 29348429, 29348579, 18227064]
2. Ptprd acts on Lrfn5 [Cellinker, HINT, Wojtowicz2020; PMID 32822567, 29348579]
3. Btnl9 acts on Lrfn5 [Cellinker, Wojtowicz2020; PMID 32822567]
4. Ptprf acts on Lrfn5 [Cellinker, Wojtowicz2020; PMID 32822567]
5. Ptprs acts on Lrfn5 [Cellinker, Wojtowicz2020; PMID 32822567]
6. Tie1 acts on Lrfn5 [Cellinker; PMID 32589946]
7. Tnfrsf14 acts on Lrfn5 [Cellinker; PMID 32589946]